S-adenosyl-L-methionine biosynthesis in Christiangramia aestuarii

Class: Amino-acid biosynthesis. Proteins placed by automatic annotation (unreviewed entries).

Sub-pathway: S-adenosyl-L-methionine from L-methionine
Step 1 of 1: methionine adenosyltransferase (EC 2.5.1.6). Genes: metK (FLP08_05335, A0A7K1LME9)
  L-methionine + ATP + H2O = S-adenosyl-L-methionine + phosphate + diphosphate [RHEA:21080]
